Organism: Desulfonatronospira thiodismutans ASO3-1. Proteins placed by automatic annotation (unreviewed entries).

Sub-pathway: AMP from IMP
Step 1 of 2: adenylosuccinate synthase (EC 6.3.4.4). Genes: purA (Dthio_PD1915, D6SP67)
  IMP + L-aspartate + GTP = N(6)-(1,2-dicarboxyethyl)-AMP + GDP + phosphate + 2 H(+) [RHEA:15753]
Step 2 of 2: adenylosuccinate lyase (EC 4.3.2.2). Genes: Dthio_PD1318 (D6STG3)
  N(6)-(1,2-dicarboxyethyl)-AMP = fumarate + AMP [RHEA:16853]
  (2S)-2-[5-amino-1-(5-phospho-beta-D-ribosyl)imidazole-4-carboxamido]succinate = 5-amino-1-(5-phospho-beta-D-ribosyl)imidazole-4-carboxamide + fumarate [RHEA:23920]

Pathway: AMP biosynthesis via de novo pathway (purine metabolism) in Desulfonatronospira thiodismutans ASO3-1.
